# O-Antigen repeat unit biosynthesis - Tepidiforma flava
KEGG pathway tfla00542
Organism: Tepidiforma flava (Prokaryotes > Bacteria > Chloroflexota > Tepidiforma)
Derived from the reference map by orthology, which does not show that the pathway is active here.
Class: Metabolism > Glycan biosynthesis and metabolism

O-antigen is a repetitive glycan polymer synthesized as the most variable part in the lipopolysaccharide (LPS) biosynthesis (map00541). Structural diversity of O-antigen repeat units results from genetic diversity as summarized here for completely sequenced Escherichia coli genomes, many of which are for pathogenic strains.

## Genes
O0235_11630: MraY family glycosyltransferase [K02851; EC 2.7.8.33, 2.7.8.35]
